Organism: Hymenobacter lutimineralis. Proteins placed by automatic annotation (unreviewed entries).

Sub-pathway: 3-deoxy-D-manno-octulosonate from D-ribulose 5-phosphate
Step 2 of 3: 3-deoxy-8-phosphooctulonate synthase (EC 2.5.1.55). Genes: kdsA (FY528_19770, A0A5D6URD3)
  D-arabinose 5-phosphate + phosphoenolpyruvate + H2O = 3-deoxy-alpha-D-manno-2-octulosonate-8-phosphate + phosphate [RHEA:14053]

Pathway: 3-deoxy-D-manno-octulosonate biosynthesis (carbohydrate biosynthesis) in Hymenobacter lutimineralis.
